Organism: Xenopus tropicalis

Inferred computationally, by protein orthology, from the curated human pathway; names of forms and residue numbers follow that pathway's proteins.

Steps in order:

Step 1: Activated FGFR2 binds PLCG1
Equation: Activated FGFR2 + PLCG1 + PIP3 -> activated FGFR2:PLCG1
Compartment: plasma membrane
Where:
  Activated FGFR2 = any of Activated FGFR2b homodimer bound to FGF, Activated FGFR2c homodimer bound to FGF
  Activated FGFR2b homodimer bound to FGF = any of Activated FGFR2b long homodimer, Activated FGFR2b short homodimer bound to FGF
  Activated FGFR2b long homodimer = complex of 2 p-8Y-FGFR2-3 (fgfr2), 2 FGFR2b-binding FGFs, HS
  p-8Y-FGFR2-3 (fgfr2): with O4'-phospho-L-tyrosine at 467, O4'-phospho-L-tyrosine at 587, O4'-phospho-L-tyrosine at 589, O4'-phospho-L-tyrosine at 657, O4'-phospho-L-tyrosine at 658, O4'-phospho-L-tyrosine at 734, O4'-phospho-L-tyrosine at 770, O4'-phospho-L-tyrosine at 780
  FGFR2b-binding FGFs = any of FGF1, FGF3, FGF10, FGF22
  HS = heparan sulfate
  Activated FGFR2b short homodimer bound to FGF = complex of 2 FGFR2b-binding FGFs, HS, 2 phospho-Phosphorylated Fibroblast growth factor receptor 2b short (fgfr2)
  phospho-Phosphorylated Fibroblast growth factor receptor 2b short (fgfr2): with O4'-phospho-L-tyrosine at 465, O4'-phospho-L-tyrosine at 585, O4'-phospho-L-tyrosine at 587, O4'-phospho-L-tyrosine at 655, O4'-phospho-L-tyrosine at 656, O4'-phospho-L-tyrosine at 732, O4'-phospho-L-tyrosine at 768, O4'-phospho-L-tyrosine at 777
  Activated FGFR2c homodimer bound to FGF = any of Activated FGFR2c long homodimer, Activated FGFR2c short homodimer bound to FGF
  Activated FGFR2c long homodimer = complex of 2 FGFR2c-binding FGFs, 2 p-8Y-FGFR2c long (fgfr2), HS
  FGFR2c-binding FGFs = any of FGF1, FGF2(143-288), FGF4, FGF5-1, FGF6, FGF8-1, FGF9, FGF16, fgf23.2 {O-(N-acetylamino)galactosyl-L-threonine at 178}
  p-8Y-FGFR2c long (fgfr2): with O4'-phospho-L-tyrosine at 466, O4'-phospho-L-tyrosine at 586, O4'-phospho-L-tyrosine at 588, O4'-phospho-L-tyrosine at 656, O4'-phospho-L-tyrosine at 657, O4'-phospho-L-tyrosine at 733, O4'-phospho-L-tyrosine at 769, O4'-phospho-L-tyrosine at 779
  Activated FGFR2c short homodimer bound to FGF = complex of 2 p-8Y-FGFR2-5 (fgfr2), 2 FGFR2c-binding FGFs, HS
  p-8Y-FGFR2-5 (fgfr2): with O4'-phospho-L-tyrosine at 464, O4'-phospho-L-tyrosine at 584, O4'-phospho-L-tyrosine at 586, O4'-phospho-L-tyrosine at 654, O4'-phospho-L-tyrosine at 655, O4'-phospho-L-tyrosine at 731, O4'-phospho-L-tyrosine at 767, O4'-phospho-L-tyrosine at 777
  PIP3 = 1-phosphatidyl-1D-myo-inositol 3,4,5-trisphosphate(7-)
  activated FGFR2:PLCG1 = complex of Activated FGFR2, PLCG1, PIP3
References, PMID: 10652257, 9430633, 16844695, 1656221
Follows, from another pathway: Autocatalytic phosphorylation of FGFR2b; Autocatalytic phosphorylation of FGFR2c
Next: step 2

Step 2: Activated FGFR2 phosphorylates PLCG1
Equation: 4 ATP [cytosol] + activated FGFR2:PLCG1 [plasma membrane] -> activated FGFR2:p-4Y-PLCG1 [plasma membrane] + 4 ADP [cytosol]
Enzyme or catalyst: activated FGFR2:PLCG1 [plasma membrane], protein tyrosine kinase activity (EC 2.7.10.2)
Where:
  activated FGFR2:p-4Y-PLCG1 = complex of Activated FGFR2, phospho-plcg1 {O4'-phospho-L-tyrosine at 472, O4'-phospho-L-tyrosine at 771, O4'-phospho-L-tyrosine at 783, O4'-phospho-L-tyrosine at 1253}
References, PMID: 10579907
Next: step 3

Step 3: p-4Y-PLCG1 dissociates from activated FGFR2
Equation: activated FGFR2:p-4Y-PLCG1 -> Activated FGFR2 + phospho-plcg1 {O4'-phospho-L-tyrosine at 472, O4'-phospho-L-tyrosine at 771, O4'-phospho-L-tyrosine at 783, O4'-phospho-L-tyrosine at 1253}
Compartment: plasma membrane
References, PMID: 10579907

Genes (14): fgf1, fgf10, fgf16, fgf2, fgf22, fgf23.2, fgf3, fgf4, fgf5, fgf6, fgf8, fgf9, fgfr2, plcg1

Pathway: Phospholipase C-mediated cascade; FGFR2
Reactome R-XTR-5654221

Parent pathway: Downstream signaling of activated FGFR2

References, PMID: 10579907, 15863030, 1656221